A KEGG organism pathway
Organism: Bombus pyrosoma (Eukaryotes > Animals > Insects > Hymenoptera)
Projected from a reference pathway through KEGG orthologs, so not all of it need apply to this organism.

Reactions:
  Morphine (BAN) => Morphine-3-glucuronide. Morphine + UDP-glucuronate <=> Morphine-3-glucuronide + UDP (R08262, EC 2.4.1.17). Catalysed by glucuronosyltransferase: 122566754, 122567168, 122569359, 122570484, 122572378, 122572380, 122572381.
  Morphine (BAN) => Morphine-6-glucuronide. Morphine + UDP-glucuronate <=> Morphine-6-glucuronide + UDP (R08263, EC 2.4.1.17). Catalysed by glucuronosyltransferase: 122566754, 122567168, 122569359, 122570484, 122572378, 122572380, 122572381.
  Codeine (USP) => Codeine-6-glucuronide. UDP-glucuronate + Codeine <=> UDP + Codeine-6-glucuronide (R08261, EC 2.4.1.17). Catalysed by glucuronosyltransferase: 122566754, 122567168, 122569359, 122570484, 122572378, 122572380, 122572381.
  Aldophosphamide => 4-Glutathionyl cyclophosphamide. Aldophosphamide + Glutathione <=> 4-Glutathionyl cyclophosphamide + H2O (R08280, EC 2.5.1.18). Catalysed by glutathione S-transferase: 122569305, 122569507, 122570736, 122571093, gfzf (122573118), 122573372, 122575949, 122575991, 122575992, 122575993; prostaglandin-H2 D-isomerase / glutathione transferase: 122566798, 122566799, 122566800.
  Aldophosphamide => Alcophosphamide. Aldophosphamide + NADH + H+ <=> Alcophosphamide + NAD+ (R08281, EC 1.1.1.1). Catalysed by S-(hydroxymethyl)glutathione dehydrogenase / alcohol dehydrogenase: Fdh (122567231).
  Aldophosphamide => Carboxyphosphamide. Aldophosphamide + NAD+ + H2O <=> Carboxyphosphamide + NADH + H+ (R08282, EC 1.2.1.5). Catalysed by aldehyde dehydrogenase (NAD(P)+): Aldh-III (122570717).
  Aldophosphamide => Carboxyphosphamide. Aldophosphamide + NADP+ + H2O <=> Carboxyphosphamide + NADPH + H+ (R08283, EC 1.2.1.5). Catalysed by aldehyde dehydrogenase (NAD(P)+): Aldh-III.
  2-Phenyl-1,3-propanediol monocarbamate => 3-Carbamoyl-2-phenylpropionaldehyde. 2-Phenyl-1,3-propanediol monocarbamate + NAD+ <=> 3-Carbamoyl-2-phenylpropionaldehyde + NADH + H+ (R08306, EC 1.1.1.1). Catalysed by S-(hydroxymethyl)glutathione dehydrogenase / alcohol dehydrogenase: Fdh.
  3-Carbamoyl-2-phenylpropionaldehyde => 3-Carbamoyl-2-phenylpropionic acid. 3-Carbamoyl-2-phenylpropionaldehyde + NAD+ + H2O <=> 3-Carbamoyl-2-phenylpropionic acid + NADH + H+ (R08307, EC 1.2.1.5). Catalysed by aldehyde dehydrogenase (NAD(P)+): Aldh-III.
  4-Hydroxy-5-phenyltetrahydro-1,3-oxazin-2-one => 5-Phenyl-1,3-oxazinane-2,4-dione. 4-Hydroxy-5-phenyltetrahydro-1,3-oxazin-2-one + NAD+ <=> 5-Phenyl-1,3-oxazinane-2,4-dione + NADH + H+ (R08310, EC 1.1.1.1). Catalysed by S-(hydroxymethyl)glutathione dehydrogenase / alcohol dehydrogenase: Fdh.
  Didemethylcitalopram => Citalopram aldehyde. Didemethylcitalopram + H2O + Oxygen <=> Citalopram aldehyde + Ammonia + Hydrogen peroxide (R08348, EC 1.4.3.4). Catalysed by monoamine oxidase: 122573732.
  Demethylcitalopram => Citalopram aldehyde. Demethylcitalopram + Oxygen + H2O <=> Citalopram aldehyde + Methylamine + Hydrogen peroxide (R08347, EC 1.4.3.4). Catalysed by monoamine oxidase: 122573732.
  Citalopram (USP/INN) => Citalopram aldehyde. Citalopram + Oxygen + H2O <=> Citalopram aldehyde + Dimethylamine + Hydrogen peroxide (R08346, EC 1.4.3.4). Catalysed by monoamine oxidase: 122573732.

Other genes on the map:
  122568316: UDP-glucosyltransferase 2-like isoform X1
  122568318: UDP-glycosyltransferase UGT5-like
  122568319: UDP-glycosyltransferase UGT5-like
  122568320: UDP-glycosyltransferase UGT5-like

This pathway is Drug metabolism - cytochrome P450 - Bombus pyrosoma.
KEGG pathway bpyo00982
Class: Metabolism > Xenobiotics biodegradation and metabolism
